Pathway: ABC transporters - Citrobacter farmeri
KEGG pathway cfar02010
Organism: Citrobacter farmeri (Prokaryotes > Bacteria > Enterobacteria > Citrobacter)
Derived from the reference map by orthology, which does not show that the pathway is active here.
Class: Environmental Information Processing > Membrane transport

Interactions and regulation (reference wiring, genes placed by orthology)
Sulfate/Thiosulfate is linked to the complex of CI104_18170 [cysA] + cysW + cysT + CI104_18185 [cysP] (relation type not given).
Orthophosphate is linked to the complex of CI104_25220 [pstB] + pstA + pstC + pstS (relation type not given).
L-Lysine/L-Arginine/L-Ornithine is linked to the complex of CI104_17690 [argT] + CI104_17680 [hisQ] + CI104_17675 [hisM] + CI104_17670 [hisP] (relation type not given).
L-Glutamine is linked to the complex of glnQ + CI104_08455 [glnP] + CI104_08460 [glnH] (relation type not given).
Orthophosphoric monoester is linked to the complex of phnC + phnE + phnD (relation type not given).
L-Histidine is linked to the complex of CI104_17670 [hisP] + CI104_17680 [hisQ] + CI104_17675 [hisM] + CI104_17685 [hisJ] (relation type not given).
Taurine is linked to the complex of tauB + CI104_05985 [tauC]/CI104_20830 [tauC] + CI104_05975 [tauA]/CI104_20835 [tauA] (relation type not given).
Alkanesulfonate is linked to the complex of CI104_09165 [ssuB] + ssuC + CI104_09180 [ssuA] (relation type not given).
L-Arginine is linked to the complex of CI104_08760 [artP] + CI104_08750 [artQ] + artM + CI104_08755 [artI] + CI104_08740 [artJ] (relation type not given).
L-Glutamate/L-Aspartate is linked to the complex of artP + CI104_07595 [gltJ] + CI104_07590 [gltK] + CI104_07600 [gltI] (relation type not given).
Spermidine/Putrescine is linked to the complex of CI104_10955 [potA] + CI104_10950 [potB] + CI104_10945 [potC] + CI104_10940 [potD] (relation type not given).
Thiamine is linked to the complex of CI104_04785 [thiQ] + thiP + CI104_04795 [thiB] (relation type not given).
Fe3+ is linked to the complex of fbpC + CI104_05945 [afuB] + CI104_05950 [afuA] (relation type not given).
Molybdate is linked to the complex of CI104_08190 [modF] + CI104_08215 [modC] + modB + CI104_08205 [modA] (relation type not given).
L-Cystine is linked to the complex of CI104_15770 [tcyC] + CI104_15775 [tcyB] + CI104_15785 [tcyA] (relation type not given).
L-Amino acid is linked to the complex of CI104_02290 [aapP] + CI104_02295 [aapM] + CI104_02300 [aapQ] + CI104_02305 [aapJ] (relation type not given).
Putrescine is linked to the complex of CI104_08725 [potI] + potG + CI104_08710 [potF] + CI104_08720 [potH] (relation type not given).
Maltose/Maltodextrin is linked to the complex of CI104_03315 [malK] group (CI104_03315 [malK], CI104_23420 [malK], CI104_03095 [msmX], CI104_13925 [msmX]) + malG + CI104_23430 [malF] + CI104_23425 [malE] (relation type not given).
Betaine/Choline/L-Proline is linked to the complex of CI104_19590 [proV] + CI104_19595 [proW] + CI104_19600 [proX] (relation type not given).
Betaine/Choline/L-Proline is linked to the complex of CI104_12685 [opuA]/CI104_16745 [opuA] + CI104_12690 [opuBD] group (CI104_12690 [opuBD], CI104_12700 [opuBD], CI104_16740 [opuBD], CI104_16750 [opuBD]) + CI104_12695 [opuC]/CI104_16755 [opuC] (relation type not given).
Galactose oligosaccharide/Cyclomaltodextrin/Maltodextrin is linked to CI104_03315 [malK] group (relation type not given).
L-Valine/L-Leucine/L-Isoleucine is linked to the complex of livF + livG + livM + CI104_01450 [livH] + CI104_01425 [livK]/CI104_01445 [livK] (relation type not given).
Melibiose/Raffinose/Isomaltotriose is linked to CI104_03095 [msmX]/CI104_13925 [msmX] (relation type not given).
Mannitol/D-Sorbitol is linked to CI104_03315 [malK] group (relation type not given).
D-Methionine is linked to the complex of metN/CI104_12180 [metN] + CI104_05445 [metI]/CI104_12185 [metI] + metQ/CI104_00325 [metQ]/CI104_12190 [metQ] (relation type not given).
Urea is linked to the complex of urtE + urtD + urtC + urtB + urtA (relation type not given).
Sucrose/Maltose/alpha,alpha-Trehalose is linked to CI104_03095 [msmX]/CI104_13925 [msmX] (relation type not given).
Oligopeptide is linked to the complex of CI104_14260 [oppF] + oppD + CI104_14270 [oppC] + oppB + CI104_13855 [oppA]/CI104_14280 [oppA] (relation type not given).
Dipeptide/Heme/5-Aminolevulinate is linked to the complex of dppF + CI104_01005 [dppD] + CI104_01000 [dppC] + CI104_00995 [dppB] + CI104_00985 [dppA]/CI104_13355 [dppA] (relation type not given).
alpha,alpha-Trehalose/Maltose is linked to CI104_03315 [malK]/CI104_23420 [malK] (relation type not given).
Glutathione is linked to the complex of CI104_08575 [gsiA] + CI104_08590 [gsiD] + CI104_08585 [gsiC] + CI104_08580 [gsiB] (relation type not given).
Nickel(2+) is linked to the complex of nikD + CI104_01235 [nikC] + CI104_01240 [nikB] + nikA (relation type not given).
Cellobiose is linked to CI104_03095 [msmX]/CI104_13925 [msmX] (relation type not given).
alpha-1,5-L-Arabinobiose/alpha-1,5-L-Arabinotriose/alpha-1,5-L-Arabinotetraose is linked to CI104_03095 [msmX]/CI104_13925 [msmX] (relation type not given).
Chitobiose is linked to CI104_03095 [msmX]/CI104_13925 [msmX] (relation type not given).
Phospholipid is linked to the complex of CI104_02730 [mlaF] + CI104_02735 [mlaE] + CI104_02745 [mlaC] + mlaD + CI104_02750 [mlaB] (relation type not given).
D-Glucose/D-Mannose is linked to CI104_03095 [msmX]/CI104_13925 [msmX] (relation type not given).
L-Arabinose is linked to the complex of araG + araH + CI104_15590 [araF] (relation type not given).
Methyl beta-D-galactoside is linked to the complex of CI104_16865 [mglA] + CI104_16860 [mglC] + CI104_16870 [mglB] (relation type not given).
D-Xylose is linked to the complex of CI104_00825 [xylG] + CI104_00820 [xylH] + xylF (relation type not given).
AI-2/D-Ribose/D-Xylose is linked to the complex of CI104_02400 [rbsA]/CI104_20155 [rbsA]/CI104_25100 [rbsA] + CI104_02405 [rbsC]/CI104_20150 [rbsC]/CI104_25095 [rbsC] + CI104_02395 [rbsB]/CI104_20145 [rbsB]/CI104_25090 [rbsB] (relation type not given).
D-Galactofuranose is linked to the complex of CI104_22275 [ytfQ] + CI104_22270 [ytfR] + CI104_22260 [ytfT]/CI104_22265 [ytfT] (relation type not given).
D-Rhamnose is linked to the complex of CI104_24290 [rhaT] + CI104_24300 [rhaQ] + CI104_24295 [rhaP] + rhaS (relation type not given).
Erythritol is linked to the complex of CI104_07235 [eryE] + CI104_07230 [eryF] + CI104_07245 [eryG] (relation type not given).
sn-Glycerol 3-phosphate is linked to the complex of ugpC + CI104_01480 [ugpE] + CI104_01475 [ugpA] + CI104_01470 [ugpB] (relation type not given).

Genes
CI104_18185: sulfate ABC transporter substrate-binding protein [K02048]
CI104_24205: sulfate ABC transporter substrate-binding protein [K23163]
cysT (CI104_18180): sulfate/thiosulfate ABC transporter permease CysT [K02046]
cysW (CI104_18175): sulfate ABC transporter permease subunit CysW [K02047]
CI104_18170: sulfate/thiosulfate ABC transporter ATP-binding protein CysA [K02045; EC 7.3.2.3]
CI104_05975: taurine ABC transporter substrate-binding protein [K15551]
CI104_20835: taurine ABC transporter substrate-binding protein [K15551]
CI104_05985: taurine transporter subunit [K15552]
CI104_20830: ABC transporter permease [K15552]
tauB (CI104_05980): taurine transporter ATP-binding subunit [K10831; EC 7.6.2.7]
CI104_09180: aliphatic sulfonate ABC transporter substrate-binding protein [K15553]
ssuC (CI104_09170): alkanesulfonate transporter permease subunit [K15554]
CI104_09165: aliphatic sulfonates ABC transporter ATP-binding protein [K15555; EC 7.6.2.14]
CI104_08205: molybdate ABC transporter substrate-binding protein [K02020]
modB (CI104_08210): molybdate ABC transporter permease subunit [K02018]
CI104_08215: molybdenum ABC transporter ATP-binding protein [K02017; EC 7.3.2.5]
CI104_08190: molybdate ABC transporter ATP-binding protein ModF [K05776]
CI104_05950: hypothetical protein [K02012]
CI104_05945: iron ABC transporter permease [K02011]
fbpC (CI104_05940): ABC transporter ATP-binding protein [K02010; EC 7.2.2.7]
CI104_04795: thiamine ABC transporter substrate binding subunit [K02064]
thiP (CI104_04790): thiamine/thiamine pyrophosphate ABC transporter permease ThiP [K02063]
CI104_04785: thiamine ABC transporter ATP-binding protein ThiQ [K02062; EC 7.6.2.15]
CI104_10940: spermidine/putrescine ABC transporter substrate-binding protein PotD [K11069]
CI104_10945: spermidine/putrescine ABC transporter permease PotC [K11070]
CI104_10950: spermidine/putrescine ABC transporter permease PotB [K11071]
CI104_10955: spermidine/putrescine ABC transporter ATP-binding protein PotA [K11072; EC 7.6.2.11]
CI104_08710: spermidine/putrescine ABC transporter substrate-binding protein PotF [K11073]
CI104_08725: putrescine ABC transporter permease PotI [K11074]
CI104_08720: putrescine ABC transporter permease PotH [K11075]
potG (CI104_08715): polyamine ABC transporter ATP-binding protein [K11076; EC 7.6.2.16]
CI104_19600: proline/glycine betaine ABC transporter substrate-binding protein ProX [K02002]
CI104_19595: proline/glycine betaine ABC transporter permease ProW [K02001]
CI104_19590: glycine betaine/L-proline ABC transporter ATP-binding protein [K02000; EC 7.6.2.9]
CI104_12695: glycine/betaine ABC transporter substrate-binding protein [K05845]
CI104_16755: ABC transporter substrate-binding protein [K05845]
CI104_12690: choline ABC transporter permease [K05846]
CI104_12700: glycine/betaine ABC transporter permease [K05846]
CI104_16740: osmoprotectant uptake system permease [K05846]
CI104_16750: osmoprotectant uptake system permease [K05846]
CI104_12685: glycine/betaine ABC transporter ATP-binding protein [K05847; EC 7.6.2.9]
CI104_16745: ATP-binding protein [K05847; EC 7.6.2.9]
CI104_23425: maltose/maltodextrin ABC transporter substrate-binding protein MalE [K10108]
CI104_23430: maltose ABC transporter permease MalF [K10109]
malG (CI104_23435): maltose ABC transporter permease MalG [K10110]
CI104_03315: ABC transporter ATP-binding protein [K10111; EC 7.5.2.-]
CI104_23420: maltose/maltodextrin ABC transporter ATP-binding protein MalK [K10111; EC 7.5.2.-]
CI104_03095: ABC transporter ATP-binding protein [K10112; EC 7.5.2.-]
CI104_13925: ABC transporter ATP-binding protein [K10112; EC 7.5.2.-]
CI104_02745: phospholipid-binding protein MlaC [K07323]
mlaD (CI104_02740): outer membrane lipid asymmetry maintenance protein MlaD [K02067]
CI104_02735: phospholipid ABC transporter permease [K02066]
CI104_02750: STAS domain-containing protein [K07122]
CI104_02730: ABC transporter ATP-binding protein [K02065]
CI104_02395: sugar ABC transporter [K10439]
CI104_20145: LacI family transcriptional regulator [K10439]
CI104_25090: D-ribose ABC transporter substrate-binding protein [K10439]
CI104_02405: ABC transporter permease [K10440]
CI104_20150: ABC transporter permease [K10440]
CI104_25095: ribose ABC transporter permease [K10440]
CI104_02400: sugar ABC transporter ATP-binding protein [K10441; EC 7.5.2.7]
CI104_20155: sugar ABC transporter ATP-binding protein [K10441; EC 7.5.2.7]
CI104_25100: ribose ABC transporter ATP-binding protein RbsA [K10441; EC 7.5.2.7]
CI104_25105: D-ribose pyranase [K06726; EC 5.4.99.62]
CI104_15590: arabinose ABC transporter substrate-binding protein [K10537]
araH (CI104_15580): L-arabinose ABC transporter permease AraH [K10538]
araG (CI104_15585): L-arabinose ABC transporter ATP-binding protein AraG [K10539; EC 7.5.2.12]
CI104_22275: sugar ABC transporter substrate-binding protein [K23508]
CI104_22260: sugar ABC transporter permease YjfF [K23509]
CI104_22265: sugar ABC transporter permease [K23509]
CI104_22270: sugar ABC transporter ATP-binding protein [K10820; EC 7.5.2.9]
CI104_16870: galactose/glucose ABC transporter substrate-binding protein MglB [K10540]
CI104_16860: galactose/methyl galactoside ABC transporter permease MglC [K10541]
CI104_16865: galactose/methyl galactoside ABC transporter ATP-binding protein MglA [K10542; EC 7.5.2.11]
xylF (CI104_00830): D-xylose ABC transporter substrate-binding protein [K10543]
CI104_00820: sugar ABC transporter permease [K10544]
CI104_00825: D-xylose ABC transporter ATP-binding protein [K10545; EC 7.5.2.10]
rhaS (CI104_24285): rhamnose ABC transporter substrate-binding protein [K10559]
CI104_24295: ABC transporter permease [K10560]
CI104_24300: ABC transporter permease [K10561]
CI104_24290: sugar ABC transporter ATP-binding protein [K10562; EC 7.5.2.-]
CI104_07245: ABC transporter substrate-binding protein [K17202]
CI104_07230: ABC transporter permease [K17203]
CI104_07235: sugar ABC transporter ATP-binding protein [K17204]
CI104_01470: sn-glycerol-3-phosphate ABC transporter substrate-binding protein UgpB [K05813]
CI104_01475: sn-glycerol-3-phosphate ABC transporter permease UgpA [K05814]
CI104_01480: sn-glycerol-3-phosphate ABC transporter permease UgpE [K05815]
ugpC (CI104_01485): sn-glycerol-3-phosphate import ATP-binding protein UgpC [K05816; EC 7.6.2.10]
pstS (CI104_25205): phosphate ABC transporter substrate-binding protein PstS [K02040]
pstC (CI104_25210): phosphate ABC transporter permease subunit PstC [K02037]
pstA (CI104_25215): phosphate ABC transporter, permease protein PstA [K02038]
CI104_25220: phosphate ABC transporter ATP-binding protein PstB [K02036; EC 7.3.2.1]
phnD (CI104_23070): phosphonate ABC transporter substrate-binding protein [K02044]
phnE (CI104_23075): phosphonate ABC transporter, permease protein PhnE [K02042]
phnC (CI104_23065): phosphonate ABC transporter ATP-binding protein [K02041; EC 7.3.2.2]
CI104_17690: lysine/arginine/ornithine ABC transporter substrate-binding protein ArgT [K10013]
CI104_17675: amino acid ABC transporter permease [K10015]
CI104_17680: amino acid ABC transporter permease [K10016]
CI104_17670: histidine ABC transporter ATP-binding protein HisP [K10017; EC 7.4.2.1]
CI104_17685: histidine ABC transporter substrate-binding protein HisJ [K10014]
CI104_08460: amino acid ABC transporter substrate-binding protein [K10036]
CI104_08455: glutamine ABC transporter permease GlnP [K10037]
glnQ (CI104_08450): glutamine ABC transporter ATP-binding protein [K10038; EC 7.4.2.1]
CI104_08740: arginine ABC transporter substrate-binding protein [K09996]
CI104_08755: arginine ABC transporter substrate-binding protein [K09997]
artM (CI104_08745): arginine transporter permease subunit ArtM [K09998]
CI104_08750: arginine transporter permease subunit ArtQ [K09999]
CI104_08760: arginine ABC transporter ATP-binding protein ArtP [K10000; EC 7.4.2.1]
CI104_07600: glutamate/aspartate ABC transporter substrate-binding protein [K10001]
CI104_07590: amino acid ABC transporter permease [K10002]
CI104_07595: amino acid ABC transporter permease [K10003]
artP (CI104_07585): arginine transporter ATP-binding subunit [K10004; EC 7.4.2.1]
CI104_02305: amino acid ABC transporter substrate-binding protein [K09969]
CI104_02300: amino acid ABC transporter permease [K09970]
CI104_02295: amino acid ABC transporter permease [K09971]
CI104_02290: amino acid ABC transporter ATP-binding protein [K09972; EC 7.4.2.1]
CI104_15785: cystine ABC transporter substrate-binding protein [K02424]
CI104_15775: amino acid ABC transporter permease [K10009]
CI104_15770: L-cystine ABC transporter ATP-binding protein YecC [K10010; EC 7.4.2.1]
CI104_01425: branched-chain amino acid ABC transporter substrate-binding protein [K01999]
CI104_01445: branched chain amino acid ABC transporter substrate-binding protein [K01999]
CI104_01450: high-affinity branched-chain amino acid ABC transporter permease LivH [K01997]
livM (CI104_01455): branched-chain amino acid ABC transporter permease [K01998]
livG (CI104_01460): ABC transporter ATP-binding protein [K01995]
livF (CI104_01465): ABC transporter ATP-binding protein [K01996]
CI104_00325: lipoprotein NlpA [K02073]
metQ (CI104_05440): methionine ABC transporter substrate-binding protein MetQ [K02073]
CI104_12190: methionine ABC transporter substrate-binding protein [K02073]
CI104_05445: DL-methionine transporter permease subunit [K02072]
CI104_12185: ABC transporter permease [K02072]
metN (CI104_05450): D-methionine ABC transporter, ATP-binding protein [K02071]
CI104_12180: methionine ABC transporter ATP-binding protein [K02071]
urtA (CI104_12835): urea ABC transporter substrate-binding protein [K11959]
urtB (CI104_12840): urea ABC transporter permease subunit UrtB [K11960]
urtC (CI104_12845): urea ABC transporter permease subunit UrtC [K11961]
urtD (CI104_12850): ABC transporter ATP-binding protein [K11962]
urtE (CI104_12855): ABC transporter ATP-binding protein [K11963]
CI104_13855: peptide ABC transporter substrate-binding protein [K15580]
CI104_14280: oligopeptide ABC transporter substrate-binding protein OppA [K15580]
oppB (CI104_14275): oligopeptide ABC transporter permease OppB [K15581]
CI104_14270: oligopeptide ABC transporter permease OppC [K15582]
oppD (CI104_14265): oligopeptide ABC transporter ATP-binding protein OppD [K15583]
CI104_14260: oligopeptide ABC transporter ATP-binding protein OppF [K10823]
CI104_00985: ABC transporter substrate-binding protein [K12368]
CI104_13355: ABC transporter substrate-binding protein [K12368]
CI104_00995: dipeptide ABC transporter permease DppB [K12369]
CI104_01000: dipeptide ABC transporter permease DppC [K12370]
CI104_01005: dipeptide ABC transporter ATP-binding protein [K12371]
dppF (CI104_01010): dipeptide ABC transporter ATP-binding protein [K12372]
CI104_14000: peptide ABC transporter substrate-binding protein SapA [K19226]
CI104_14005: peptide ABC transporter permease SapB [K19227]
CI104_14010: peptide ABC transporter permease SapC [K19228]
CI104_14015: ABC transporter ATP-binding protein [K19229]
CI104_14020: ABC transporter ATP-binding protein [K19230]
nikA (CI104_01245): nickel ABC transporter, nickel/metallophore periplasmic binding protein [K15584]
CI104_01240: nickel ABC transporter permease subunit NikB [K15585]
CI104_01235: nickel ABC transporter permease subunit NikC [K15586]
nikD (CI104_01230): nickel import ATP-binding protein NikD [K15587; EC 7.2.2.11]
CI104_08580: glutathione ABC transporter substrate-binding protein GsiB [K13889]
CI104_08585: glutathione ABC transporter permease GsiC [K13890]
CI104_08590: glutathione ABC transporter permease GsiD [K13891]
CI104_08575: glutathione ABC transporter ATP-binding protein GsiA [K13892]
CI104_17020: ABC transporter substrate-binding protein [K13893]
